RNA biosynthesis > transcriptional regulation > transcriptional repression > LEUNIG-SEUSS repressor complex > adapter component SEU/SLK
Phyllostachys edulis, MapMan bin assignment (PLAZA 5.0)

Identifier: 15.5.51.6.2
Parent bin: RNA biosynthesis > transcriptional regulation > transcriptional repression > LEUNIG-SEUSS repressor complex

Genes assigned to this bin (6):
PH02Gene14446, PH02Gene15652, PH02Gene46680, PH02Gene38670, PH02Gene30267, PH02Gene40360
